# Biotin metabolism - Marinomonas sp. MWYL1
KEGG pathway mmw00780
Organism: Marinomonas sp. MWYL1 (Prokaryotes > Bacteria > other Gammaproteobacteria > Marinomonas)
Genes are placed on KEGG's reference pathway by orthology. The organism may not use every step.
Class: Metabolism > Metabolism of cofactors and vitamins

[Biotin biosynthesis, pimeloyl-ACP/CoA => biotin (module M00123, complete in this genome)]
1. Pimeloyl-[acyl-carrier protein] => 8-Amino-7-oxononanoate. Pimeloyl-[acyl-carrier protein] + L-Alanine <=> 8-Amino-7-oxononanoate + Acyl-carrier protein + CO2 (R10124, EC 2.3.1.47). Catalysed by 8-amino-7-oxononanoate synthase: Mmwyl1_3456.
2. New starting compound: Pimeloyl-CoA => 8-Amino-7-oxononanoate. Pimeloyl-CoA + L-Alanine <=> 8-Amino-7-oxononanoate + CoA + CO2 (R03210, EC 2.3.1.47). Catalysed by 8-amino-7-oxononanoate synthase: Mmwyl1_3456.
3. 8-Amino-7-oxononanoate => 7,8-Diaminononanoate. S-Adenosyl-L-methionine + 8-Amino-7-oxononanoate <=> S-Adenosyl-4-methylthio-2-oxobutanoate + 7,8-Diaminononanoate (R03231, EC 2.6.1.62). Catalysed by adenosylmethionine---8-amino-7-oxononanoate aminotransferase: Mmwyl1_3459.
4. 7,8-Diaminononanoate => Dethiobiotin. ATP + 7,8-Diaminononanoate + CO2 <=> ADP + Orthophosphate + Dethiobiotin (R03182, EC 6.3.3.3). Catalysed by dethiobiotin synthetase: Mmwyl1_3453.
5. Dethiobiotin => Biotin. Dethiobiotin + Sulfur donor + 2 S-Adenosyl-L-methionine + 2 e- + 2 H+ <=> Biotin + 2 L-Methionine + 2 5'-Deoxyadenosine (R01078, EC 2.8.1.6). Catalysed by biotin synthase: Mmwyl1_3457.

[Pimeloyl-ACP biosynthesis, BioC-BioH pathway, malonyl-ACP => pimeloyl-ACP (module M00572, partly present)]
1. Malonyl-[acyl-carrier protein] => Malonyl-[acp] methyl ester. S-Adenosyl-L-methionine + Malonyl-[acyl-carrier protein] <=> S-Adenosyl-L-homocysteine + Malonyl-[acp] methyl ester (R09543, EC 2.1.1.197). Catalysed by malonyl-CoA O-methyltransferase: Mmwyl1_3454.
2. Malonyl-[acp] methyl ester => 3-Ketoglutaryl-[acp] methyl ester. Malonyl-[acp] methyl ester + Malonyl-[acyl-carrier protein] <=> 3-Ketoglutaryl-[acp] methyl ester + CO2 + Acyl-carrier protein (R10115, EC 2.3.1.179, 2.3.1.41). Catalysed by 3-oxoacyl-[acyl-carrier-protein] synthase I: Mmwyl1_3885, Mmwyl1_4242; 3-oxoacyl-[acyl-carrier-protein] synthase II: Mmwyl1_0031, Mmwyl1_2134, Mmwyl1_3888.
3. 3-Ketoglutaryl-[acp] methyl ester => 3-Hydroxyglutaryl-[acp] methyl ester. 3-Ketoglutaryl-[acp] methyl ester + NADPH + H+ <=> 3-Hydroxyglutaryl-[acp] methyl ester + NADP+ (R10116, EC 1.1.1.100). Catalysed by 3-oxoacyl-[acyl-carrier protein] reductase: Mmwyl1_1828, Mmwyl1_2132, Mmwyl1_3887, Mmwyl1_4168.
4. 3-Hydroxyglutaryl-[acp] methyl ester => Enoylglutaryl-[acp] methyl ester. 3-Hydroxyglutaryl-[acp] methyl ester <=> Enoylglutaryl-[acp] methyl ester + H2O (R10117, EC 4.2.1.59). Catalysed by 3-hydroxyacyl-[acyl-carrier-protein] dehydratase: Mmwyl1_1283.
5. Enoylglutaryl-[acp] methyl ester => Glutaryl-[acp] methyl ester. Reaction R10118. No gene is listed for this step.
6. Glutaryl-[acp] methyl ester => 3-Ketopimeloyl-[acp] methyl ester. Glutaryl-[acp] methyl ester + Malonyl-[acyl-carrier protein] <=> 3-Ketopimeloyl-[acp] methyl ester + CO2 + Acyl-carrier protein (R10119, EC 2.3.1.179, 2.3.1.41). Catalysed by 3-oxoacyl-[acyl-carrier-protein] synthase I: Mmwyl1_3885, Mmwyl1_4242; 3-oxoacyl-[acyl-carrier-protein] synthase II: Mmwyl1_0031, Mmwyl1_2134, Mmwyl1_3888.
7. 3-Ketopimeloyl-[acp] methyl ester => 3-Hydroxypimeloyl-[acp] methyl ester. 3-Ketopimeloyl-[acp] methyl ester + NADPH + H+ <=> 3-Hydroxypimeloyl-[acp] methyl ester + NADP+ (R10120, EC 1.1.1.100). Catalysed by 3-oxoacyl-[acyl-carrier protein] reductase: Mmwyl1_1828, Mmwyl1_2132, Mmwyl1_3887, Mmwyl1_4168.
8. 3-Hydroxypimeloyl-[acp] methyl ester => Enoylpimeloyl-[acp] methyl ester. 3-Hydroxypimeloyl-[acp] methyl ester <=> Enoylpimeloyl-[acp] methyl ester + H2O (R10121, EC 4.2.1.59). Catalysed by 3-hydroxyacyl-[acyl-carrier-protein] dehydratase: Mmwyl1_1283.
9. Enoylpimeloyl-[acp] methyl ester => Pimeloyl-[acyl-carrier protein] methyl ester. Reaction R10122. No gene is listed for this step.
10. Pimeloyl-[acyl-carrier protein] methyl ester => Pimeloyl-[acyl-carrier protein]. Pimeloyl-[acyl-carrier protein] methyl ester + H2O <=> Pimeloyl-[acyl-carrier protein] + Methanol (R09725, EC 3.1.1.85). Catalysed by pimeloyl-[acyl-carrier protein] methyl ester esterase: Mmwyl1_3455.

[Further reactions]
- 8-Amino-7-(carboxyamino)nonanoate => Dethiobiotin. 8-Amino-7-(carboxyamino)nonanoate + ATP <=> Dethiobiotin + ADP + Orthophosphate (R12934, EC 6.3.3.3). Catalysed by dethiobiotin synthetase: Mmwyl1_3453.
- Biotin => Biotinyl-5'-AMP. ATP + Biotin <=> Diphosphate + Biotinyl-5'-AMP (R01074, EC 6.3.4.15). Catalysed by BirA family transcriptional regulator, biotin operon repressor / biotin---[acetyl-CoA-carboxylase] ligase: Mmwyl1_4292.
- Biotinyl-5'-AMP => Holo-[carboxylase]. Biotinyl-5'-AMP + Apo-[carboxylase] <=> AMP + Holo-[carboxylase] (R05145, EC 6.3.4.15). Catalysed by BirA family transcriptional regulator, biotin operon repressor / biotin---[acetyl-CoA-carboxylase] ligase: Mmwyl1_4292.

[Modules complete in this genome]
- Biotin biosynthesis, pimeloyl-ACP/CoA => biotin (M00123)
